Cell wall organisation > sporopollenin > biosynthesis > medium-chain fatty acid hydroxylase (DEX2)
Glycine max, MapMan bin assignment (MapMan store resource 533)

Identifier: 21.8.1.7
Parent bin: Cell wall organisation > sporopollenin > biosynthesis

Genes assigned to this bin (1):
- LOC100789889 (cytochrome P450 703A2)
